Organism: Massilia eburnea. Proteins placed by automatic annotation (unreviewed entries).

Sub-pathway: S-adenosylmethioninamine from S-adenosyl-L-methionine
Step 1 of 1: adenosylmethionine decarboxylase (EC 4.1.1.50). Genes: speD (GM658_14965, A0A6L6QIK3)
  S-adenosyl-L-methionine + H(+) = S-adenosyl 3-(methylsulfanyl)propylamine + CO2 [RHEA:15981]

Pathway: S-adenosylmethioninamine biosynthesis (amine and polyamine biosynthesis) in Massilia eburnea.
